# Alanine, aspartate and glutamate metabolism - Shewanella woodyi
KEGG pathway swd00250
Organism: Shewanella woodyi (Prokaryotes > Bacteria > other Gammaproteobacteria > Shewanella)
The steps and any description are KEGG's general ones. This genome's genes are matched to them by orthology.
Class: Metabolism > Amino acid metabolism

[GABA (gamma-Aminobutyrate) shunt (module M00027, complete in this genome)]
(1) L-Glutamate => 4-Aminobutanoate. L-Glutamate <=> 4-Aminobutanoate + CO2 (R00261, EC 4.1.1.15). Catalysed by glutamate decarboxylase: Swoo_4739.
(2) 4-Aminobutanoate <=> Succinate semialdehyde. 4-Aminobutanoate + 2-Oxoglutarate <=> Succinate semialdehyde + L-Glutamate (R01648, EC 2.6.1.19). Catalysed by 4-aminobutyrate aminotransferase / (S)-3-amino-2-methylpropionate transaminase / 5-aminovalerate transaminase: Swoo_3862.
(3) Succinate semialdehyde => Succinate. Succinate semialdehyde + NAD+ + H2O <=> Succinate + NADH + H+ (R00713, EC 1.2.1.16). Catalysed by succinate-semialdehyde dehydrogenase / glutarate-semialdehyde dehydrogenase: Swoo_3863. Alternatively: Succinate semialdehyde + NADP+ + H2O <=> Succinate + NADPH + H+ (R00714, EC 1.2.1.16, 1.2.1.79). Catalysed by succinate-semialdehyde dehydrogenase / glutarate-semialdehyde dehydrogenase: Swoo_3863.

[Further reactions]
* L-Glutamate <=> Ammonia + 2-Oxoglutarate. L-Glutamate + NAD+ + H2O <=> 2-Oxoglutarate + Ammonia + NADH + H+ (R00243, EC 1.4.1.2). Catalysed by glutamate dehydrogenase: Swoo_2140.
* L-Glutamate <=> Ammonia + 2-Oxoglutarate. L-Glutamate + NADP+ + H2O <=> 2-Oxoglutarate + Ammonia + NADPH + H+ (R00248, EC 1.4.1.13). Catalysed by glutamate synthase (NADPH) large chain: Swoo_1221; glutamate synthase (NADPH) small chain: Swoo_1220.
* L-Glutamine + 2-Oxoglutarate => L-Glutamate. 2 L-Glutamate + NADP+ <=> L-Glutamine + 2-Oxoglutarate + NADPH + H+ (R00114, EC 1.4.1.13). Catalysed by glutamate synthase (NADPH) large chain: Swoo_1221; glutamate synthase (NADPH) small chain: Swoo_1220.
* L-Glutamate => L-Glutamine. ATP + L-Glutamate + Ammonia <=> ADP + Orthophosphate + L-Glutamine (R00253, EC 6.3.1.2). Catalysed by glutamine synthetase: Swoo_4643, Swoo_1130, Swoo_2101.
* L-Glutamine => Ammonia + L-Glutamate. L-Glutamine + H2O <=> L-Glutamate + Ammonia (R00256, EC 3.5.1.2, 6.3.5.5). Catalysed by glutaminase: Swoo_1322; carbamoyl-phosphate synthase large subunit: Swoo_3577; carbamoyl-phosphate synthase small subunit: Swoo_3578.
* L-Glutamine => Carbamoyl phosphate. 2 ATP + L-Glutamine + HCO3- + H2O <=> 2 ADP + Orthophosphate + L-Glutamate + Carbamoyl phosphate (R00575, EC 6.3.5.5). Catalysed by carbamoyl-phosphate synthase large subunit: Swoo_3577; carbamoyl-phosphate synthase small subunit: Swoo_3578.
* L-Glutamine => D-Glucosamine 6-phosphate. L-Glutamine + D-Fructose 6-phosphate <=> L-Glutamate + D-Glucosamine 6-phosphate (R00768, EC 2.6.1.16). Catalysed by glutamine---fructose-6-phosphate transaminase (isomerizing): Swoo_4892.
* L-Glutamine => 5-Phosphoribosylamine. 5-Phosphoribosylamine + Diphosphate + L-Glutamate <=> L-Glutamine + 5-Phospho-alpha-D-ribose 1-diphosphate + H2O (R01072, EC 2.4.2.14). Catalysed by amidophosphoribosyltransferase: Swoo_2980.
* (S)-1-Pyrroline-5-carboxylate <=> L-Glutamate. (S)-1-Pyrroline-5-carboxylate + NAD+ + 2 H2O <=> L-Glutamate + NADH + H+ (R00707, EC 1.2.1.88). Catalysed by RHH-type transcriptional regulator, proline utilization regulon repressor / proline dehydrogenase / delta 1-pyrroline-5-carboxylate dehydrogenase: Swoo_0714.
* (S)-1-Pyrroline-5-carboxylate <=> L-Glutamate. (S)-1-Pyrroline-5-carboxylate + NADP+ + 2 H2O <=> L-Glutamate + NADPH + H+ (R00708, EC 1.2.1.88). Catalysed by RHH-type transcriptional regulator, proline utilization regulon repressor / proline dehydrogenase / delta 1-pyrroline-5-carboxylate dehydrogenase: Swoo_0714.
* L-Alanine <=> Pyruvate. L-Alanine + 2-Oxoglutarate <=> Pyruvate + L-Glutamate (R00258, EC 2.6.1.2). Catalysed by alanine-synthesizing transaminase: Swoo_2267.
* Pyruvate => L-Alanine. L-Alanine + NAD+ + H2O <=> Pyruvate + Ammonia + NADH + H+ (R00396, EC 1.4.1.1). Catalysed by alanine dehydrogenase: Swoo_2485.
* L-Alanine => Pyruvate. L-Alanine + Glyoxylate <=> Pyruvate + Glycine (R00369, EC 2.6.1.44). Catalysed by alanine-glyoxylate transaminase / serine-glyoxylate transaminase / serine-pyruvate transaminase: Swoo_0447.
* L-Aspartate <=> Oxaloacetate. L-Aspartate + 2-Oxoglutarate <=> Oxaloacetate + L-Glutamate (R00355, EC 2.6.1.1). Catalysed by aspartate aminotransferase: Swoo_2308.
* L-Aspartate => Oxaloacetate. L-Aspartate + H2O + Oxygen <=> Oxaloacetate + Ammonia + Hydrogen peroxide (R00357, EC 1.4.3.16). Catalysed by L-aspartate oxidase: Swoo_1236.
* L-Asparagine => L-Aspartate. L-Asparagine + H2O <=> L-Aspartate + Ammonia (R00485, EC 3.5.1.1). Catalysed by L-asparaginase: Swoo_2298; L-asparaginase / beta-aspartyl-peptidase: Swoo_2686.
* L-Aspartate => Fumarate. L-Aspartate <=> Fumarate + Ammonia (R00490, EC 4.3.1.1). Catalysed by aspartate ammonia-lyase: Swoo_1178.
* L-Aspartate <=> L-Asparagine. ATP + L-Aspartate + L-Glutamine + H2O <=> AMP + Diphosphate + L-Asparagine + L-Glutamate (R00578, EC 6.3.5.4). Catalysed by asparagine synthase (glutamine-hydrolysing): Swoo_2749.
* L-Aspartate => N6-(1,2-Dicarboxyethyl)-AMP. GTP + IMP + L-Aspartate <=> GDP + Orthophosphate + N6-(1,2-Dicarboxyethyl)-AMP (R01135, EC 6.3.4.4). Catalysed by adenylosuccinate synthase: Swoo_4219.
* N6-(1,2-Dicarboxyethyl)-AMP => Fumarate. N6-(1,2-Dicarboxyethyl)-AMP <=> Fumarate + AMP (R01083, EC 4.3.2.2). Catalysed by adenylosuccinate lyase: Swoo_2707.
* L-Aspartate => N-Carbamoyl-L-aspartate. Carbamoyl phosphate + L-Aspartate <=> Orthophosphate + N-Carbamoyl-L-aspartate (R01397, EC 2.1.3.2). Catalysed by aspartate carbamoyltransferase catalytic subunit: Swoo_1172.
* L-Aspartate => N-(L-Arginino)succinate. ATP + L-Citrulline + L-Aspartate <=> AMP + Diphosphate + N-(L-Arginino)succinate (R01954, EC 6.3.4.5). Catalysed by argininosuccinate synthase: Swoo_0332.
* N-(L-Arginino)succinate => Fumarate. N-(L-Arginino)succinate <=> Fumarate + L-Arginine (R01086, EC 4.3.2.1). Catalysed by argininosuccinate lyase: Swoo_0333.

[Compounds on the reference map, across all species]
Ammonia; Pyruvate; L-Glutamate; 2-Oxoglutarate; Oxaloacetate; L-Alanine; Succinate; L-Aspartate; L-Glutamine; Fumarate; L-Asparagine; Citrate; Carbamoyl phosphate; Succinate semialdehyde; 4-Aminobutanoate; D-Glucosamine 6-phosphate; D-Aspartate; N-Carbamoyl-L-aspartate; 2-Oxoglutaramate; N-Acetyl-L-aspartate; 2-Oxosuccinamate; 5-Phosphoribosylamine; N-(L-Arginino)succinate; N6-(1,2-Dicarboxyethyl)-AMP; (S)-1-Pyrroline-5-carboxylate; N-Acetylaspartylglutamate; beta-Citryl-L-glutamate; N-Acetylaspartylglutamylglutamate

[Modules complete in this genome]
* GABA (gamma-Aminobutyrate) shunt (M00027)

[Related pathways]
* Glycolysis / Gluconeogenesis; Citrate cycle (TCA cycle); Arginine biosynthesis; Purine metabolism; Pyrimidine metabolism; Glycine, serine and threonine metabolism; Monobactam biosynthesis; Lysine biosynthesis; Arginine and proline metabolism; Histidine metabolism; beta-Alanine metabolism; Cyanoamino acid metabolism; D-Amino acid metabolism; Glutathione metabolism; Amino sugar and nucleotide sugar metabolism; Pyruvate metabolism; Glyoxylate and dicarboxylate metabolism; Butanoate metabolism; C5-Branched dibasic acid metabolism; Nicotinate and nicotinamide metabolism; Pantothenate and CoA biosynthesis; Porphyrin metabolism; Nitrogen metabolism
